One subsystem of EMBL GEMs Actinoalloteichus hoggarensis DSM 45943, a genome-scale metabolic model of Actinoalloteichus hoggarensis DSM 45943: 60 reactions and 16 genes.
The model file names no subsystems; reactions are grouped by the subsystem or pathway that their identifiers have in BiGG, VMH, KEGG or MetaCyc, so a group may be only a fragment of its pathway.

1. 2-acyl-glycerophospho-ethanolamine acyltransferase (n-C12:0)
   2-Acyl-sn-glycero-3-phosphoethanolamine (n-C12:0) + ATP + Dodecanoate (n-C12:0) → AMP + Phosphatidylethanolamine (didodecanoyl, n-C12:0) + Diphosphate  (cytosol)
   Genes: WP_093939875.1

2. 2-acyl-glycerophospho-glycerol acyltransferase (n-C12:0)
   2-Acyl-sn-glycero-3-phosphoglycerol (n-C12:0) + ATP + Dodecanoate (n-C12:0) → AMP + Phosphatidylglycerol (didodecanoyl, n-C12:0) + Diphosphate  (cytosol)
   Genes: WP_093939875.1

3. Acyl-(acyl carrier protein):phosphate acyltransferase (C14:0)
   H+ + Myristoyl-ACP (n-C14:0ACP) + Phosphate → Acyl carrier protein + Tetradecanoyl-phosphate (n-C14:0)  (cytosol)

4. Acylphosphatase (C14:0)
   H2O + Tetradecanoyl-phosphate (n-C14:0) → 2 H+ + Phosphate + Tetradecanoate (n-C14:0)  (cytosol)
   Genes: WP_093943284.1

5. 2-acyl-glycerophospho-ethanolamine acyltransferase (n-C14:0)
   2-Acyl-sn-glycero-3-phosphoethanolamine (n-C14:0) + ATP + Tetradecanoate (n-C14:0) → AMP + Phosphatidylethanolamine (ditetradecanoyl, n-C14:0) + Diphosphate  (cytosol)
   Genes: WP_093939875.1

6. 2-acyl-glycerophospho-glycerol acyltransferase (n-C14:0)
   2-Acyl-sn-glycero-3-phosphoglycerol (n-C14:0) + ATP + Tetradecanoate (n-C14:0) → AMP + Phosphatidylglycerol (ditetradecanoyl, n-C14:0) + Diphosphate  (cytosol)
   Genes: WP_093939875.1

7. Acyl-(acyl carrier protein):phosphate acyltransferase (C14:1)
   H+ + Phosphate + Cis-tetradec-7-enoyl-[acyl-carrier protein] (n-C14:1) → Acyl carrier protein + Tetradecanoyl-phosphate (n-C14:1)  (cytosol)

8. Acylphosphatase (C14:1)
   H2O + Tetradecanoyl-phosphate (n-C14:1) → 2 H+ + Phosphate + Tetradecenoate (n-C14:1)  (cytosol)
   Genes: WP_093943284.1

9. 2-acyl-glycerophospho-ethanolamine acyltransferase (n-C14:1)
   2-Acyl-sn-glycero-3-phosphoethanolamine (n-C14:1) + ATP + Tetradecenoate (n-C14:1) → AMP + Phosphatidylethanolamine (ditetradec-7-enoyl, n-C14:1) + Diphosphate  (cytosol)
   Genes: WP_093939875.1

10. 2-acyl-glycerophospho-glycerol acyltransferase (n-C14:1)
   2-Acyl-sn-glycero-3-phosphoglycerol (n-C14:1) + ATP + Tetradecenoate (n-C14:1) → AMP + Phosphatidylglycerol (ditetradec-7-enoyl, n-C14:1) + Diphosphate  (cytosol)
   Genes: WP_093939875.1

11. Aldose reductase (acetol)
   Acetol + H+ + NADH → (R)-Propane-1,2-diol + NAD+  (cytosol)

12. Diacylglycerol kinase (n-C12:0)
   1,2-Diacyl-sn-glycerol (didodecanoyl, n-C12:0) + ATP → ADP + H+ + 1,2-didodecanoyl-sn-glycerol 3-phosphate  (cytosol)
   Genes: WP_093943419.1

13. Diacylglycerol kinase (n-C14:0)
   1,2-Diacyl-sn-glycerol (ditetradecanoyl, n-C14:0) + ATP → ADP + H+ + 1,2-ditetradecanoyl-sn-glycerol 3-phosphate  (cytosol)
   Genes: WP_093943419.1

14. Diacylglycerol kinase (n-C14:1)
   1,2-Diacyl-sn-glycerol (ditetradec-7-enoyl, n-C14:1) + ATP → ADP + H+ + 1,2-ditetradec-7-enoyl-sn-glycerol 3-phosphate  (cytosol)
   Genes: WP_093943419.1

15. Diacylglycerol kinase (n-C16:0), EC 2.7.1.107
   1,2-Diacyl-sn-glycerol (dihexadecanoyl, n-C16:0) + ATP → ADP + H+ + 1,2-dihexadecanoyl-sn-glycerol 3-phosphate  (cytosol)
   Genes: WP_093943419.1

16. CDP-diacylglycerol synthetase (n-C16:0), EC 2.7.7.41
   CTP + H+ + 1,2-dihexadecanoyl-sn-glycerol 3-phosphate → CDP-1,2-dihexadecanoylglycerol + Diphosphate  (cytosol)
   Genes: WP_093940850.1

17. CDPPT160
   CDP-1,2-dihexadecanoylglycerol + Myo-Inositol → CMP + H+ + Phosphatidyl 1D myo inositol  (cytosol)
   Genes: WP_093941132.1

18. Phosphatidylglycerol synthase (n-C16:0), EC 2.7.8.5
   CDP-1,2-dihexadecanoylglycerol + Glycerol 3-phosphate → CMP + H+ + Phosphatidylglycerophosphate (dihexadecanoyl, n-C16:0)  (cytosol)
   Genes: WP_093940927.1 or WP_093944344.1

19. Glycerophosphodiester phosphodiesterase (Glycerophosphoethanolamine), EC 3.1.4.46
   Sn-Glycero-3-phosphoethanolamine + H2O → Ethanolamine + Glycerol 3-phosphate + H+  (cytosol)
   Genes: WP_093943173.1 or WP_093944014.1 or WP_093944450.1

20. Glycerol-3-phosphate acyltransferase (C16:0), EC 2.3.1.15
   Glycerol 3-phosphate + Palmitoyl-ACP (n-C16:0ACP) → 1-hexadecanoyl-sn-glycerol 3-phosphate + Acyl carrier protein  (cytosol)

21. 1-hexadecanoyl-sn-glycerol 3-phosphate O-acyltransferase (n-C16:0), EC 2.3.1.51
   1-hexadecanoyl-sn-glycerol 3-phosphate + Palmitoyl-ACP (n-C16:0ACP) → Acyl carrier protein + 1,2-dihexadecanoyl-sn-glycerol 3-phosphate  (cytosol)
   Genes: WP_093941024.1 or WP_093942848.1 or WP_093943187.1

22. Glycerol-3-phosphate acyltransferase (C16:1), EC 2.3.1.15
   Glycerol 3-phosphate + Cis-hexadec-9-enoyl-[acyl-carrier protein] (n-C16:1) → 1-hexadec-9-enoyl-sn-glycerol 3-phosphate + Acyl carrier protein  (cytosol)

23. 1-hexadec-7-enoyl-sn-glycerol 3-phosphate O-acyltransferase (n-C16:1), EC 2.3.1.51
   1-hexadec-9-enoyl-sn-glycerol 3-phosphate + Cis-hexadec-9-enoyl-[acyl-carrier protein] (n-C16:1) → Acyl carrier protein + 1,2-dihexadec-9-enoyl-sn-glycerol 3-phosphate  (cytosol)
   Genes: WP_093941024.1

24. Glycerol-3-phosphate acyltransferase (C18:0), EC 2.3.1.15
   Glycerol 3-phosphate + Octadecanoyl-ACP (n-C18:0ACP) → 1-octadecanoyl-sn-glycerol 3-phosphate + Acyl carrier protein  (cytosol)

25. 1-octadecanoyl-sn-glycerol 3-phosphate O-acyltransferase (n-C18:0), EC 2.3.1.51
   1-octadecanoyl-sn-glycerol 3-phosphate + Octadecanoyl-ACP (n-C18:0ACP) → Acyl carrier protein + 1,2-dioctadecanoyl-sn-glycerol 3-phosphate  (cytosol)
   Genes: WP_093941024.1

26. Glycerol-3-phosphate acyltransferase (C18:1), EC 2.3.1.15
   Glycerol 3-phosphate + Cis-octadec-11-enoyl-[acyl-carrier protein] (n-C18:1) → 1-octadec-11-enoyl-sn-glycerol 3-phosphate + Acyl carrier protein  (cytosol)

27. 1-octadec-7-enoyl-sn-glycerol 3-phosphate O-acyltransferase (n-C18:1), EC 2.3.1.51
   1-octadec-11-enoyl-sn-glycerol 3-phosphate + Cis-octadec-11-enoyl-[acyl-carrier protein] (n-C18:1) → Acyl carrier protein + 1,2-dioctadec-11-enoyl-sn-glycerol 3-phosphate  (cytosol)
   Genes: WP_093941024.1

28. Glycerol-3-phosphate dehydrogenase (NAD), EC 1.1.1.94
   Glycerol 3-phosphate + NAD+ ⇌ Dihydroxyacetone phosphate + H+ + NADH  (cytosol)
   Genes: WP_093939629.1 or WP_093944756.1 or WP_093944795.1

29. Lysophospholipase L2 (2-acylglycerophosphotidate, n-C16:1)
   2-hexadec-9-enoyl-sn-glycerol 3-phosphate + H2O → Glycerol 3-phosphate + 2 H+ + Hexadecenoate (n-C16:1)  (cytosol)

30. 2-acyl-glycerophospho-ethanolamine acyltransferase (n-C16:1)
   2-Acyl-sn-glycero-3-phosphoethanolamine (n-C16:1) + ATP + Hexadecenoate (n-C16:1) → AMP + Phosphatidylethanolamine (dihexadec-9enoyl, n-C16:1) + Diphosphate  (cytosol)
   Genes: WP_093939875.1

31. Lysophospholipase L2 (2-acylglycerophosphotidate, n-C18:0), EC 3.1.1.5
   2-octadecanoyl-sn-glycerol 3-phosphate + H2O → Glycerol 3-phosphate + 2 H+ + Octadecanoate (n-C18:0)  (cytosol)

32. 2-acyl-glycerophospho-ethanolamine acyltransferase (n-C18:0), EC 2.3.1.40
   2-Acyl-sn-glycero-3-phosphoethanolamine (n-C18:0) + ATP + Octadecanoate (n-C18:0) → AMP + Phosphatidylethanolamine (dioctadecanoyl, n-C18:0) + Diphosphate  (cytosol)
   Genes: WP_093939875.1

33. Lysophospholipase L2 (2-acylglycerophosphotidate, n-C18:1)
   2-octadec-11-enoyl-sn-glycerol 3-phosphate + H2O → Glycerol 3-phosphate + 2 H+ + Octadecenoate (n-C18:1)  (cytosol)

34. 2-acyl-glycerophospho-ethanolamine acyltransferase (n-C18:1)
   2-Acyl-sn-glycero-3-phosphoethanolamine (n-C18:1) + ATP + Octadecenoate (n-C18:1) → AMP + Phosphatidylethanolamine (dioctadec-11-enoyl, n-C18:1) + Diphosphate  (cytosol)
   Genes: WP_093939875.1

35. Lysophospholipase L2 (2-acylglycerophosphoglycerol, n-C16:0)
   2-Acyl-sn-glycero-3-phosphoglycerol (n-C16:0) + H2O → Glycerophosphoglycerol + H+ + Hexadecanoate (n-C16:0)  (cytosol)

36. Glycerophosphodiester phosphodiesterase (Glycerophosphoglycerol), EC 3.1.4.46
   Glycerophosphoglycerol + H2O → Glycerol + Glycerol 3-phosphate + H+  (cytosol)
   Genes: WP_093943173.1

37. 2-acyl-glycerophospho-ethanolamine acyltransferase (n-C16:0), EC 2.3.1.40
   2-Acyl-sn-glycero-3-phosphoethanolamine (n-C16:0) + ATP + Hexadecanoate (n-C16:0) → AMP + Phosphatidylethanolamine (dihexadecanoyl, n-C16:0) + Diphosphate  (cytosol)
   Genes: WP_093939875.1

38. 2-acyl-glycerophospho-glycerol acyltransferase (n-C16:0)
   2-Acyl-sn-glycero-3-phosphoglycerol (n-C16:0) + ATP + Hexadecanoate (n-C16:0) → AMP + Phosphatidylglycerol (dihexadecanoyl, n-C16:0) + Diphosphate  (cytosol)
   Genes: WP_093939875.1

39. Phosphatidate phosphatase (periplasmic, n-C12:0)
   H2O + 1,2-didodecanoyl-sn-glycerol 3-phosphate → 1,2-Diacyl-sn-glycerol (didodecanoyl, n-C12:0) + Phosphate  (periplasm)

40. Phosphatidate phosphatase (periplasmic, n-C14:0)
   H2O + 1,2-ditetradecanoyl-sn-glycerol 3-phosphate → 1,2-Diacyl-sn-glycerol (ditetradecanoyl, n-C14:0) + Phosphate  (periplasm)

41. Phosphatidate phosphatase (periplasmic, n-C14:1)
   H2O + 1,2-ditetradec-7-enoyl-sn-glycerol 3-phosphate → 1,2-Diacyl-sn-glycerol (ditetradec-7-enoyl, n-C14:1) + Phosphate  (periplasm)

42. Phosphatidylglycerol phosphate phosphatase (periplasm, n-C16:0), EC 3.1.3.27
   H2O + Phosphatidylglycerophosphate (dihexadecanoyl, n-C16:0) → Phosphatidylglycerol (dihexadecanoyl, n-C16:0) + Phosphate  (periplasm)

43. Phospholipase A1 (phosphatidylglycerol, n-C16:0) (periplasm)
   H2O + Phosphatidylglycerol (dihexadecanoyl, n-C16:0) → 2-Acyl-sn-glycero-3-phosphoglycerol (n-C16:0) + H+ + Hexadecanoate (n-C16:0)  (periplasm)

44. Phospholipase A1 (phosphatidate, n-C16:1) (periplasm)
   H2O + 1,2-dihexadec-9-enoyl-sn-glycerol 3-phosphate → 2-hexadec-9-enoyl-sn-glycerol 3-phosphate + Hexadecenoate (n-C16:1)  (periplasm)

45. Phospholipase A1 (phosphatidate, n-C18:0) (periplasm), EC 3.1.1.32
   H2O + 1,2-dioctadecanoyl-sn-glycerol 3-phosphate → 2-octadecanoyl-sn-glycerol 3-phosphate + Octadecanoate (n-C18:0)  (periplasm)

46. Phospholipase A1 (phosphatidate, n-C18:1) (periplasm)
   H2O + 1,2-dioctadec-11-enoyl-sn-glycerol 3-phosphate → 2-octadec-11-enoyl-sn-glycerol 3-phosphate + Octadecenoate (n-C18:1)  (periplasm)

47. Phospholipase A1 (phosphatidylethanolamine, n-C12:0) (periplasm)
   H2O + Phosphatidylethanolamine (didodecanoyl, n-C12:0) → 2-Acyl-sn-glycero-3-phosphoethanolamine (n-C12:0) + Dodecanoate (n-C12:0) + H+  (periplasm)

48. Phospholipase A1 (phosphatidylethanolamine, n-C14:0) (periplasm)
   H2O + Phosphatidylethanolamine (ditetradecanoyl, n-C14:0) → 2-Acyl-sn-glycero-3-phosphoethanolamine (n-C14:0) + H+ + Tetradecanoate (n-C14:0)  (periplasm)

49. Phospholipase A1 (phosphatidylethanolamine, n-C14:1) (periplasm)
   H2O + Phosphatidylethanolamine (ditetradec-7-enoyl, n-C14:1) → 2-Acyl-sn-glycero-3-phosphoethanolamine (n-C14:1) + H+ + Tetradecenoate (n-C14:1)  (periplasm)

50. Phospholipase A1 (phosphatidylethanolamine, n-C16:0) (periplasm), EC 3.1.1.32
   H2O + Phosphatidylethanolamine (dihexadecanoyl, n-C16:0) → 2-Acyl-sn-glycero-3-phosphoethanolamine (n-C16:0) + H+ + Hexadecanoate (n-C16:0)  (periplasm)

51. Phospholipase A1 (phosphatidylethanolamine, n-C16:1) (periplasm)
   H2O + Phosphatidylethanolamine (dihexadec-9enoyl, n-C16:1) → 2-Acyl-sn-glycero-3-phosphoethanolamine (n-C16:1) + H+ + Hexadecenoate (n-C16:1)  (periplasm)

52. Phospholipase A1 (phosphatidylethanolamine, n-C18:0) (periplasm), EC 3.1.1.32
   H2O + Phosphatidylethanolamine (dioctadecanoyl, n-C18:0) → 2-Acyl-sn-glycero-3-phosphoethanolamine (n-C18:0) + H+ + Octadecanoate (n-C18:0)  (periplasm)

53. Phospholipase A1 (phosphatidylethanolamine, n-C18:1) (periplasm)
   H2O + Phosphatidylethanolamine (dioctadec-11-enoyl, n-C18:1) → 2-Acyl-sn-glycero-3-phosphoethanolamine (n-C18:1) + H+ + Octadecenoate (n-C18:1)  (periplasm)

54. Phospholipase A1 (phosphatidylglycerol, n-C12:0) (periplasm)
   H2O + Phosphatidylglycerol (didodecanoyl, n-C12:0) → 2-Acyl-sn-glycero-3-phosphoglycerol (n-C12:0) + Dodecanoate (n-C12:0) + H+  (periplasm)

55. Phospholipase A1 (phosphatidylglycerol, n-C14:0) (periplasm)
   H2O + Phosphatidylglycerol (ditetradecanoyl, n-C14:0) → 2-Acyl-sn-glycero-3-phosphoglycerol (n-C14:0) + H+ + Tetradecanoate (n-C14:0)  (periplasm)

56. Phospholipase A1 (phosphatidylglycerol, n-C14:1) (periplasm)
   H2O + Phosphatidylglycerol (ditetradec-7-enoyl, n-C14:1) → 2-Acyl-sn-glycero-3-phosphoglycerol (n-C14:1) + H+ + Tetradecenoate (n-C14:1)  (periplasm)

57. CDP-Diacylglycerol pyrophostatase (C16:0, C19:0)
   H2O + Cdp diacylglycerol (C16:0, C19:0) → CMP + 2 H+ + 1,2-sn-glycerol 3-phosphate  (cytosol)

58. CDP-diacylglycerol synthetase (C16:0, C19:0)
   CTP + H+ + 1,2-sn-glycerol 3-phosphate → Diphosphate + Cdp diacylglycerol (C16:0, C19:0)  (cytosol)
   Genes: WP_093940850.1

59. CDAPPA190
   H2O + Cdp diacylglycerol (C19:0, C19:0) → CMP + 2 H+ + 1,2-sn-glycerol 3-phosphate  (cytosol)

60. DASYN190190
   CTP + H+ + 1,2-sn-glycerol 3-phosphate → Diphosphate + Cdp diacylglycerol (C19:0, C19:0)  (cytosol)
   Genes: WP_093940850.1

Genes: WP_093939875.1, WP_093941024.1, WP_093942848.1, WP_093943187.1, WP_093943284.1, WP_093941132.1, WP_093943419.1, WP_093940850.1, WP_093939629.1, WP_093944756.1, WP_093944795.1, WP_093943173.1, WP_093944014.1, WP_093944450.1, WP_093940927.1, WP_093944344.1

Subsystem: Glycerophospholipid metabolism